One subsystem of Path2Models BMID000000142656, a genome-scale metabolic model of Advenella kashmirensis (strain DSM 17095 / LMG 22695 / WT001): 4 reactions and 10 genes.
The model assigns no subsystems; reactions are grouped by the KEGG pathway of their KEGG reaction, so a group may be only a fragment of its pathway. Arrows are two-way because the pipeline did not curate directions.

1. (R)-3-Hydroxybutanoate:NAD+ oxidoreductase, EC 1.1.1.30
   (R)-3-hydroxybutanoate + NAD(+) ⇌ H(+) + NADH(2-) + acetoacetate  (intracellular)
   Genes: TKWG_04320
   KEGG R01361

2. (S)-3-hydroxy-3-methylglutaryl-CoA acetoacetate-lyase (acetyl-CoA-forming), EC 4.1.3.4
   acetoacetate + acetyl-CoA(4-) ⇌ (3S)-3-hydroxy-3-methylglutaryl-CoA(5-)  (intracellular)
   Genes: TKWG_04595 or TKWG_14050
   KEGG R01360

3. succinyl-CoA:acetoacetate CoA-transferase, EC 2.8.3.5
   acetoacetate + succinyl-CoA(5-) ⇌ acetoacetyl-CoA(4-) + succinate(2-)  (intracellular)
   Genes: TKWG_10085 or TKWG_10090
   KEGG R00410

4. Acetyl-CoA:acetyl-CoA C-acetyltransferase, EC 2.3.1.16, 2.3.1.9
   CoA + acetoacetyl-CoA(4-) ⇌ 2 acetyl-CoA(4-)  (intracellular)
   Genes: TKWG_02155 or TKWG_10030 or TKWG_12160 or TKWG_13005 or TKWG_17440
   KEGG R00238

Subsystem: Synthesis and degradation of ketone bodies